One subsystem of EMBL GEMs Paraburkholderia caryophylli Ballard 720, a genome-scale metabolic model of Paraburkholderia caryophylli Ballard 720: 12 reactions and 10 genes.
The model file names no subsystems; reactions are grouped by the subsystem or pathway that their identifiers have in BiGG, VMH, KEGG or MetaCyc, so a group may be only a fragment of its pathway.

reaction | equation | compartment | EC | gene rule | PMID
Glycolaldehyde dehydrogenase | Glycolaldehyde + H2O + NAD+ => Glycolate + 2 H+ + NADH | cytosol | 1.2.1.21 | U0034_RS28740 [WP_085227324_1] | -
2-amino-4-hydroxy-6-hydroxymethyldihydropteridine diphosphokinase | ATP + 2 Amino 4 hydroxy 6 hydroxymethyl 7 8 dihydropteridine => AMP + H+ + 2 Amino 4 hydroxy 6 hydroxymethyl 7 8 dihydropteridine diphosphate | cytosol | - | folK [WP_085223442_1] | -
Dihydropteroate synthase | 4-Aminobenzoate + 2 Amino 4 hydroxy 6 hydroxymethyl 7 8 dihydropteridine diphosphate => Dihydropteroate + Diphosphate | cytosol | 2.5.1.15 | WP_085224119.1 | -
Methylenetetrahydrofolate dehydrogenase (NADP) | 5,10-Methylenetetrahydrofolate + NADP+ <=> 5,10-Methenyltetrahydrofolate + NADPH | cytosol | 1.5.1.5 | folD [WP_085225707_1] | -
Methenyltetrahydrofolate cyclohydrolase | H2O + 5,10-Methenyltetrahydrofolate <=> 10-Formyltetrahydrofolate + H+ | cytosol | 3.5.4.9 | folD [WP_085225707_1] | -
Formyltetrahydrofolate deformylase | 10-Formyltetrahydrofolate + H2O => Formate + H+ + 5,6,7,8-Tetrahydrofolate | cytosol | 3.5.1.10 | purU [WP_085227652_1] or purU [WP_085227868_1] | -
Tetrahydrofolate aminomethyltransferase | H2O + 5,10-Methenyltetrahydrofolate => 5-Formyltetrahydrofolate + H+ | cytosol | 2.1.2.10 | glyA [WP_085223596_1] | -
Aminomethyltransferase | 5-Formyltetrahydrofolate + H+ => H2O + 5,10-Methenyltetrahydrofolate | cytosol | 2.1.2.10 | U0034_RS11085 [WP_085228567_1] | -
Methylenetetrahydrofolate dehydrogenase  NAD | 5,10-Methylenetetrahydrofolate + NAD+ => 5,10-Methenyltetrahydrofolate + NADH | cytosol | 1.5.1.15 | U0034_RS11610 [WP_085227758_1] | -
5 10 methylenetetrahydrofolatereductase  NADPH | 2 H+ + 5,10-Methylenetetrahydrofolate + NADPH => 5-Methyltetrahydrofolate + NADP+ | cytosol | 1.5.1.20 | metF [WP_085228484_1] | -
Dihydrofolate reductase | 7,8-Dihydrofolate + NADP+ <=> NADPH + Folate | cytosol | - | U0034_RS15710 [WP_085226554_1] | -
Folate reductase | NADPH + Folate => 7,8-Dihydrofolate + NADP+ | cytosol | 1.5.1.3 | U0034_RS15710 [WP_085226554_1] | -

Subsystem: Folate Metabolism